Riboflavin biosynthesis in Rhodocytophaga rosea

Class: Cofactor biosynthesis. Proteins placed by automatic annotation (unreviewed entries).

Sub-pathway: 2-hydroxy-3-oxobutyl phosphate from D-ribulose 5-phosphate
Step 1 of 1: 3,4-dihydroxy-2-butanone-4-phosphate synthase (EC 4.1.99.12). Genes: ribB (GXP67_30460, A0A6C0GRH0)
  D-ribulose 5-phosphate = (2S)-2-hydroxy-3-oxobutyl phosphate + formate + H(+) [RHEA:18457]
Step 1 of 1: 3,4-dihydroxy-2-butanone-4-phosphate synthase (EC 4.1.99.12); GTP cyclohydrolase II (EC 3.5.4.25). Genes: ribBA (GXP67_10600, A0A6C0GGR5)
  D-ribulose 5-phosphate = (2S)-2-hydroxy-3-oxobutyl phosphate + formate + H(+) [RHEA:18457]
  GTP + 4 H2O = 2,5-diamino-6-hydroxy-4-(5-phosphoribosylamino)-pyrimidine + formate + 2 phosphate + 3 H(+) [RHEA:23704]

Sub-pathway: 5-amino-6-(D-ribitylamino)uracil from GTP
Step 2 of 4: diaminohydroxyphosphoribosylaminopyrimidine deaminase (EC 3.5.4.26); 5-amino-6-(5-phosphoribosylamino)uracil reductase (EC 1.1.1.193). Genes: ribD (GXP67_29325, A0A6C0GW26)
  2,5-diamino-6-hydroxy-4-(5-phosphoribosylamino)-pyrimidine + H2O + H(+) = 5-amino-6-(5-phospho-D-ribosylamino)uracil + NH4(+) [RHEA:21868]
  5-amino-6-(5-phospho-D-ribitylamino)uracil + NADP(+) = 5-amino-6-(5-phospho-D-ribosylamino)uracil + NADPH + H(+) [RHEA:17845]

Sub-pathway: riboflavin from 2-hydroxy-3-oxobutyl phosphate and 5-amino-6-(D-ribitylamino)uracil
Step 1 of 2: 6,7-dimethyl-8-ribityllumazine synthase (EC 2.5.1.78). Genes: ribH (GXP67_05015, A0A6C0GDN0)
  (2S)-2-hydroxy-3-oxobutyl phosphate + 5-amino-6-(D-ribitylamino)uracil = 6,7-dimethyl-8-(1-D-ribityl)lumazine + phosphate + 2 H2O + H(+) [RHEA:26152]

Not placed at a step:
Other members. Genes: GXP67_25325 (A0A6C0GQE6)
